One subsystem of AGORA2 Salmonella enterica subsp enterica serovar Typhimurium str TN061786, a genome-scale metabolic model of Salmonella enterica subsp enterica serovar Typhimurium str TN061786, version 2.01: 12 reactions and 23 genes.

reaction | equation | compartment | EC | gene rule | PMID
Alanine Racemase | L-alanine <-> D-alanine | cytosol | 5.1.1.1 | (AX02_RS13265 or AX02_RS01915) or (AX02_RS03305 or WP_000683247.1) | -
D-alanine--D-alanine ligase (EC 6.3.2.4) | 2 D-alanine + ATP -> ADP + D-Alanyl-D-alanine + proton + hydrogenphosphate | cytosol | 6.3.2.4 | - | -
D-Amino acid dehydrogenase | D-alanine + Flavin adenine dinucleotide oxidized + Water -> Flavin adenine dinucleotide reduced + Ammonium + Pyruvate | cytosol | 1.4.99.1 | AX02_RS13270 | -
N-Acetyl-L-Aspartate Amidohydrolase | N-acetyl-L-aspartate(2-) + Water -> Acetate + L-aspartate | cytosol | 3.5.1.15 | AX02_RS10525 | -
Argininosuccinate Synthase | L-aspartate + ATP + L-citrulline -> AMP + N(omega)-(L-Arginino)succinate + proton + Diphosphate | cytosol | 6.3.4.5 | WP_014343910.1 or AX02_RS21625 | -
Argininosuccinate Lyase | N(omega)-(L-Arginino)succinate <-> L-arginine + Fumarate | cytosol | 4.3.2.1 | AX02_RS01265 or WP_001230051.1 | -
Asparagine Synthase (Glutamine-Hydrolysing) | L-aspartate + ATP + L-glutamine + Water -> AMP + L-asparagine + L-glutamate + proton + Diphosphate | cytosol | 6.3.5.4 | AX02_RS07380 | -
L Aspartate ammonia ligase ADP forming | L-aspartate + ATP + Ammonium <-> ADP + L-asparagine + proton + hydrogenphosphate | cytosol | - | WP_000943932.1 or WP_000442833.1 or AX02_RS20810 | -
L-Asparagine Amidohydrolase / Cyanoamino Acid Metabolism / Nitrogen Metabolism Ec:3.5.1.1 Ec:3.5.1.38 | L-asparagine + Water -> L-aspartate + Ammonium | cytosol | 3.5.1.38 | AX02_RS03235 or AX02_RS10670 or WP_000702755.1 or AX02_RS23240 or AX02_RS20630 | -
asparagine synthetase | L-aspartate + ATP + Ammonium -> AMP + L-asparagine + proton + Diphosphate | cytosol | 6.3.1.1 | AX02_RS00015 | -
L-aspartase | L-aspartate -> Fumarate + Ammonium | cytosol | 4.3.1.1 | WP_000069440.1 or AX02_RS02330 | -
Aspartate Transaminase | 2-Oxoglutarate + L-aspartate <-> L-glutamate + Oxaloacetate | cytosol | 2.6.1.1 | AX02_RS08885 | -

Subsystem: Alanine and aspartate metabolism